L-lysine biosynthesis via DAP pathway in Acinetobacter shaoyimingii

Class: Amino-acid biosynthesis. Proteins placed by automatic annotation (unreviewed entries).

Sub-pathway: (S)-tetrahydrodipicolinate from L-aspartate
Step 1 of 4: aspartate kinase (EC 2.7.2.4). Genes: G8E00_10375 (A0A6G8RWR1)
  L-aspartate + ATP = 4-phospho-L-aspartate + ADP [RHEA:23776]
Step 2 of 4: aspartate-semialdehyde dehydrogenase (EC 1.2.1.11). Genes: asd (G8E00_02475, A0A6G8RT72)
  L-aspartate 4-semialdehyde + phosphate + NADP(+) = 4-phospho-L-aspartate + NADPH + H(+) [RHEA:24284]
Step 3 of 4: 4-hydroxy-tetrahydrodipicolinate synthase (EC 4.3.3.7). Genes: dapA (G8E00_15835, A0A6G8RZZ3)
  L-aspartate 4-semialdehyde + pyruvate = (2S,4S)-4-hydroxy-2,3,4,5-tetrahydrodipicolinate + H2O + H(+) [RHEA:34171]
Step 4 of 4: 4-hydroxy-tetrahydrodipicolinate reductase (EC 1.17.1.8). Genes: dapB (G8E00_15935, A0A6G8S015)
  (S)-2,3,4,5-tetrahydrodipicolinate + NADP(+) + H2O = (2S,4S)-4-hydroxy-2,3,4,5-tetrahydrodipicolinate + NADPH + H(+) [RHEA:35331]
  (S)-2,3,4,5-tetrahydrodipicolinate + NAD(+) + H2O = (2S,4S)-4-hydroxy-2,3,4,5-tetrahydrodipicolinate + NADH + H(+) [RHEA:35323]

Sub-pathway: LL-2,6-diaminopimelate from (S)-tetrahydrodipicolinate (succinylase route)
Step 1 of 3: 2,3,4,5-tetrahydropyridine-2,6-dicarboxylate N-succinyltransferase (EC 2.3.1.117). Genes: dapD (G8E00_06120, A0A6G8RUF2)
  (S)-2,3,4,5-tetrahydrodipicolinate + succinyl-CoA + H2O = (S)-2-succinylamino-6-oxoheptanedioate + CoA [RHEA:17325]
Step 3 of 3: succinyl-diaminopimelate desuccinylase (EC 3.5.1.18). Genes: dapE (G8E00_12330, A0A6G8RXS7)
  N-succinyl-(2S,6S)-2,6-diaminopimelate + H2O = (2S,6S)-2,6-diaminopimelate + succinate [RHEA:22608]

Sub-pathway: DL-2,6-diaminopimelate from LL-2,6-diaminopimelate
Step 1 of 1: diaminopimelate epimerase (EC 5.1.1.7). Genes: dapF (G8E00_11340, A0A6G8RX75)
  (2S,6S)-2,6-diaminopimelate = meso-2,6-diaminopimelate [RHEA:15393]

Sub-pathway: L-lysine from DL-2,6-diaminopimelate
Step 1 of 1: diaminopimelate decarboxylase (EC 4.1.1.20). Genes: lysA (G8E00_11345, A0A6G8RXA5)
  meso-2,6-diaminopimelate + H(+) = L-lysine + CO2 [RHEA:15101]
